Selenocysteinyl-tRNA(Sec) biosynthesis in Chlamydomonas incerta

Class: Aminoacyl-tRNA biosynthesis. Proteins placed by automatic annotation (unreviewed entries).

Sub-pathway: selenocysteinyl-tRNA(Sec) from L-seryl-tRNA(Sec) (archaeal/eukaryal route)
Step 2 of 2: O-phospho-L-seryl-tRNA(Sec):L-selenocysteinyl-tRNA synthase (EC 2.9.1.2). Genes: HXX76_008240 (A0A835VYE3)
  O-phospho-L-seryl-tRNA(Sec) + selenophosphate + H2O = L-selenocysteinyl-tRNA(Sec) + 2 phosphate [RHEA:25041]
